FoxO signaling pathway - Struthio camelus australis (South African ostrich)
KEGG pathway scam04068
Organism: Struthio camelus australis (South African ostrich) (Eukaryotes > Animals > Birds > Palaeognathae)
Projected from a reference pathway through KEGG orthologs, so not all of it need apply to this organism.
Class: Environmental Information Processing > Signal transduction

[Interactions and regulation (reference wiring, genes placed by orthology)]
  TGFB2/TGFB3 activates TGFBR1/TGFBR2/104145645 [TGFBR2].
  TGFBR1/TGFBR2/104145645 [TGFBR2] activates SMAD3.
  ADP activates STK11.
  STK11 activates PRKAA1 group (PRKAA1, PRKAA2, PRKAB1, PRKAB2, PRKAG2, 104153733 [PRKAG], 104149879 [PRKAG]) and FOXO1 group (FOXO1, FOXO3, FOXO4, 104143709 [FOXO6]) by phosphorylation.
  PRKAA1 group activates FOXO1 group by phosphorylation.
  AMP activates STK11.
  SMAD4 activates SMAD3.
  MAPK9/MAPK10/MAPK8 activates FOXO1 group by phosphorylation.
  STK4 activates FOXO1 group by phosphorylation.
  NLK inhibits FOXO1 group by phosphorylation.
  IGF1 activates IGF1R.
  IGF1R activates IRS1/IRS4.
  IRS1/IRS4 activates PIK3CA group (PIK3CA, PIK3CB, PIK3CD, PIK3R2, PIK3R1, PIK3R3).
  PIK3CA group activates Phosphatidylinositol-3,4,5-trisphosphate.
  Phosphatidylinositol-3,4,5-trisphosphate activates PDPK1.
  PDPK1 activates CHUK/IKBKB, AKT3/AKT2/AKT1 and SGK2/104153137 [SGK1]/104139943 [SGK3] by phosphorylation.
  SGK2/104153137 [SGK1]/104139943 [SGK3] inhibits FOXO1 group by phosphorylation.
  AKT3/AKT2/AKT1 activates CHUK/IKBKB by phosphorylation.
  AKT3/AKT2/AKT1 inhibits FOXO1 group by phosphorylation.
  CHUK/IKBKB inhibits FOXO1 group by phosphorylation.
  CHUK/IKBKB inhibits PTEN.
  PTEN inhibits Phosphatidylinositol-3,4,5-trisphosphate by dephosphorylation.
  INS activates INSR.
  INSR activates IRS1/IRS4.
  SETD7 inhibits FOXO1 group by methylation.
  L-Glutamate activates GRM1.
  GRM1 binds HOMER1 group (HOMER1, HOMER3, HOMER2, 104146486 [HOMER]).
  HOMER1 group indirectly activates PIK3CA group.
  IL6 indirectly activates STAT3.
  STAT3 activates FOXO1 group.
  IL10 indirectly activates STAT3.
  CSNK1E activates FOXO1 group by phosphorylation.
  MAPK11 group (MAPK11, MAPK12, MAPK13, MAPK14) activates FOXO1 group by phosphorylation.
  USP7 inhibits FOXO1 group.
  FOXO1 group induces expression of CCNB1/CCNB2, CCND1/CCND2, CCNG2, CDKN1A/104146605 [CDKN1A], CDKN1B, RBL2, PLK1 group (PLK1, PLK2, PLK3, PLK4), GADD45G, FASLG, TNFSF10, BCL6, BNIP3, ATG12, GABARAPL2/104152140 [GABARAP], CAT, SOD2, ATM, PCK1, G6PC2/104151982 [G6PC], IL7R, S1PR1/S1PR4, RAG1/RAG2, FBXO25/FBXO32 and 104149544 [DEPP1].
  EGF activates EGFR.
  EGFR activates GRB2.
  GRB2 activates SOS2/SOS1.
  SOS2/SOS1 activates HRAS/KRAS/NRAS.
  HRAS/KRAS/NRAS activates BRAF/RAF1.
  BRAF/RAF1 activates MAP2K1/MAP2K2 by phosphorylation.
  MAP2K1/MAP2K2 activates MAPK1 by phosphorylation.
  MAPK1 inhibits FOXO1 group by phosphorylation.

[Genes]
  TGFB2 (104140308): transforming growth factor beta-2 [K13376]
  TGFB3 (104144580): transforming growth factor beta-3 [K13377]
  TGFBR1 (104145158): TGF-beta receptor type-1 [K04674; EC 2.7.11.30]
  104145645: LOW QUALITY PROTEIN: TGF-beta receptor type-2-like [K04388; EC 2.7.11.30]
  TGFBR2 (104152532): TGF-beta receptor type-2 [K04388; EC 2.7.11.30]
  SMAD4 (104138484): mothers against decapentaplegic homolog 4 isoform X1 [K04501]
  SMAD3 (104139223): mothers against decapentaplegic homolog 3 [K23605]
  STK11 (104139524): serine/threonine-protein kinase STK11 [K07298; EC 2.7.11.1]
  PRKAA1 (104147829): 5'-AMP-activated protein kinase catalytic subunit alpha-1 [K07198; EC 2.7.11.31]
  PRKAA2 (104149632): LOW QUALITY PROTEIN: 5'-AMP-activated protein kinase catalytic subunit alpha-2 [K07198; EC 2.7.11.31]
  PRKAB1 (104152229): 5'-AMP-activated protein kinase subunit beta-1 [K07199]
  PRKAB2 (104142700): 5'-AMP-activated protein kinase subunit beta-2 isoform X1 [K07199]
  PRKAG2 (104148666): 5'-AMP-activated protein kinase subunit gamma-2 isoform X1 [K07200]
  104153733: 5'-AMP-activated protein kinase subunit gamma-3-like [K07200]
  104149879: 5'-AMP-activated protein kinase subunit gamma-1-like [K07200]
  NLK (104154155): serine/threonine-protein kinase NLK isoform X1 [K04468; EC 2.7.11.24]
  SKP2 (104147787): S-phase kinase-associated protein 2 isoform X1 [K03875]
  MDM2 (104142045): E3 ubiquitin-protein ligase Mdm2 isoform X1 [K06643; EC 2.3.2.27]
  SETD7 (104153396): histone-lysine N-methyltransferase SETD7 [K11431; EC 2.1.1.364]
  EP300 (104137896): LOW QUALITY PROTEIN: histone acetyltransferase p300 [K04498; EC 2.3.1.48]
  CREBBP (104143885): CREB-binding protein isoform X1 [K04498; EC 2.3.1.48]
  SIRT1 (104144887): NAD-dependent protein deacetylase sirtuin-1 [K11411; EC 2.3.1.286]
  USP7 (104149726): ubiquitin carboxyl-terminal hydrolase 7 [K11838; EC 3.4.19.12]
  MAPK9 (104142382): mitogen-activated protein kinase 9 isoform X1 [K04440; EC 2.7.11.24]
  MAPK10 (104145156): mitogen-activated protein kinase 10 [K04440; EC 2.7.11.24]
  MAPK8 (104146010): mitogen-activated protein kinase 8 isoform X1 [K04440; EC 2.7.11.24]
  STK4 (104141696): serine/threonine-protein kinase 4 [K04411]
  IGF1 (104147350): insulin-like growth factor I isoform X1 [K05459]
  IGF1R (104148380): insulin-like growth factor 1 receptor [K05087; EC 2.7.10.1]
  INS (104143748): insulin [K04526]
  INSR (104146182): insulin receptor [K04527; EC 2.7.10.1]
  IRS1 (104144662): insulin receptor substrate 1 [K16172]
  IRS4 (104150940): LOW QUALITY PROTEIN: insulin receptor substrate 4 [K07187]
  PIK3CA (104149966): phosphatidylinositol 4,5-bisphosphate 3-kinase catalytic subunit alpha isoform [K00922; EC 2.7.1.153]
  PIK3CB (104143574): phosphatidylinositol 4,5-bisphosphate 3-kinase catalytic subunit beta isoform [K00922; EC 2.7.1.153]
  PIK3CD (104141884): LOW QUALITY PROTEIN: phosphatidylinositol 4,5-bisphosphate 3-kinase catalytic subunit delta isoform [K00922; EC 2.7.1.153]
  PIK3R2 (104145800): phosphatidylinositol 3-kinase regulatory subunit beta [K02649]
  PIK3R1 (104152968): phosphatidylinositol 3-kinase regulatory subunit alpha isoform X1 [K02649]
  PIK3R3 (104147993): phosphatidylinositol 3-kinase regulatory subunit gamma [K02649]
  PDPK1 (104139059): 3-phosphoinositide-dependent protein kinase 1 isoform X1 [K06276; EC 2.7.11.1]
  CHUK (104149540): inhibitor of nuclear factor kappa-B kinase subunit alpha isoform X1 [K04467; EC 2.7.11.10]
  IKBKB (104148759): inhibitor of nuclear factor kappa-B kinase subunit beta [K07209; EC 2.7.11.10]
  PTEN (104144083): phosphatidylinositol 3,4,5-trisphosphate 3-phosphatase and dual-specificity protein phosphatase PTEN [K01110; EC 3.1.3.16, 3.1.3.48, 3.1.3.67]
  AKT3 (104150063): RAC-gamma serine/threonine-protein kinase isoform X1 [K04456; EC 2.7.11.1]
  AKT2 (104141153): RAC-beta serine/threonine-protein kinase [K04456; EC 2.7.11.1]
  AKT1 (104144489): RAC-alpha serine/threonine-protein kinase [K04456; EC 2.7.11.1]
  104153137: serine/threonine-protein kinase Sgk1 [K13302; EC 2.7.11.1]
  SGK2 (104141719): serine/threonine-protein kinase Sgk2 [K13303; EC 2.7.11.1]
  104139943: serine/threonine-protein kinase Sgk3 isoform X1 [K13304; EC 2.7.11.1]
  FOXO1 (104146551): forkhead box protein O1 [K07201]
  FOXO3 (104145428): forkhead box protein O3 isoform X1 [K09408]
  FOXO4 (104150634): forkhead box protein O4 [K12358]
  104143709: forkhead box protein O3-like [K17847]
  GRM1 (104140181): metabotropic glutamate receptor 1 [K04603]
  HOMER1 (104152994): homer protein homolog 1 [K15010]
  104146486: semaphorin-4E-like [K15010]
  HOMER3 (104146487): homer protein homolog 3 isoform X1 [K15010]
  HOMER2 (104148235): homer protein homolog 2 isoform X1 [K15010]
  CSNK1E (104137948): casein kinase I isoform epsilon [K08960; EC 2.7.11.1]
  IL6 (104145141): interleukin-6 [K05405]
  IL10 (104142328): interleukin-10 [K05443]
  STAT3 (104143581): signal transducer and activator of transcription 3 isoform X1 [K04692]
  EGF (104138015): pro-epidermal growth factor isoform X1 [K04357]
  EGFR (104147043): epidermal growth factor receptor isoform X1 [K04361; EC 2.7.10.1]
  GRB2 (104138567): growth factor receptor-bound protein 2 [K04364]
  SOS2 (104145513): son of sevenless homolog 2 [K03099]
  SOS1 (104151819): son of sevenless homolog 1 [K03099]
  HRAS (104143715): GTPase HRas [K02833]
  KRAS (104154112): GTPase KRas isoform X1 [K07827]
  NRAS (104142365): GTPase NRas [K07828]
  BRAF (104147394): serine/threonine-protein kinase B-raf [K04365; EC 2.7.11.1]
  RAF1 (104152703): RAF proto-oncogene serine/threonine-protein kinase [K04366; EC 2.7.11.1]
  MAP2K1 (104139226): dual specificity mitogen-activated protein kinase kinase 1 isoform X1 [K04368; EC 2.7.12.2]
  MAP2K2 (104145759): dual specificity mitogen-activated protein kinase kinase 2 isoform X1 [K04369; EC 2.7.12.2]
  MAPK1 (104138865): LOW QUALITY PROTEIN: mitogen-activated protein kinase 1 [K04371; EC 2.7.11.24]
  MAPK11 (104151524): mitogen-activated protein kinase 11 [K04441; EC 2.7.11.24]
  MAPK12 (104151532): mitogen-activated protein kinase 12 [K04441; EC 2.7.11.24]
  MAPK13 (104139401): mitogen-activated protein kinase 13 [K04441; EC 2.7.11.24]
  MAPK14 (104139403): mitogen-activated protein kinase 14 [K04441; EC 2.7.11.24]
  FOXG1 (104140896): forkhead box protein G1 [K09385]
  CCNB1 (104152998): G2/mitotic-specific cyclin-B1 [K05868]
  CCNB2 (104148426): G2/mitotic-specific cyclin-B2 [K21770]
  CCND1 (104152854): G1/S-specific cyclin-D1 [K04503]
  CCND2 (104144405): G1/S-specific cyclin-D2 [K10151]
  CCNG2 (104152114): cyclin-G2 [K10146]
  CDKN1A (104142556): cyclin-dependent kinase inhibitor 1 [K06625]
  104146605: cyclin-dependent kinase inhibitor 1-like isoform X1 [K06625]
  CDKN1B (104146602): cyclin-dependent kinase inhibitor 1B [K06624]
  RBL2 (104146319): retinoblastoma-like protein 2 [K16332]
  PLK1 (104139206): serine/threonine-protein kinase PLK1 [K06631; EC 2.7.11.21]
  PLK2 (104146862): serine/threonine-protein kinase PLK2 isoform X1 [K08861; EC 2.7.11.21]
  PLK3 (104147978): serine/threonine-protein kinase PLK3 [K08862; EC 2.7.11.21]
  PLK4 (104153490): serine/threonine-protein kinase PLK4 [K08863; EC 2.7.11.21]
  GADD45G (104150283): growth arrest and DNA damage-inducible protein GADD45 gamma [K04402]
  FASLG (104142697): tumor necrosis factor ligand superfamily member 6 [K04389]
  TNFSF10 (104143325): LOW QUALITY PROTEIN: tumor necrosis factor ligand superfamily member 10 [K04721]
  BCL6 (104148803): B-cell lymphoma 6 protein [K15618]
  BNIP3 (104141288): BCL2/adenovirus E1B 19 kDa protein-interacting protein 3 [K15464]
  ATG12 (104150996): ubiquitin-like protein ATG12 [K08336]
  GABARAPL2 (104151929): gamma-aminobutyric acid receptor-associated protein-like 2 [K08341]
  104152140: gamma-aminobutyric acid receptor-associated protein-like 1 [K08341]
  104149544: protein DEPP [K27679]
  CAT (104152869): catalase [K03781; EC 1.11.1.6]
  SOD2 (104152810): superoxide dismutase [Mn], mitochondrial [K04564; EC 1.15.1.1]
  ATM (104149904): serine-protein kinase ATM isoform X1 [K04728; EC 2.7.11.1]
  PCK1 (104150016): phosphoenolpyruvate carboxykinase, cytosolic [GTP] [K01596; EC 4.1.1.32]
  104151982: glucose-6-phosphatase 3-like [K01084; EC 3.1.3.9]
  G6PC2 (104138426): glucose-6-phosphatase 2 isoform X1 [K01084; EC 3.1.3.9]
  IL7R (104147783): interleukin-7 receptor subunit alpha isoform X1 [K05072]
  S1PR1 (104151236): LOW QUALITY PROTEIN: sphingosine 1-phosphate receptor 1 [K04288]
  S1PR4 (104151013): sphingosine 1-phosphate receptor 4 [K04293]
  RAG1 (104152882): V(D)J recombination-activating protein 1 [K10628; EC 2.3.2.27]
  RAG2 (104152883): V(D)J recombination-activating protein 2 [K10988]
  FBXO25 (104145746): F-box only protein 25 isoform X1 [K10305]
  FBXO32 (104149375): F-box only protein 32 [K10305]
